L-homocysteine biosynthesis in Armatimonas rosea

Class: Amino-acid biosynthesis. Proteins placed by automatic annotation (unreviewed entries).

Sub-pathway: L-homocysteine from S-adenosyl-L-homocysteine
Step 1 of 1: adenosylhomocysteinase (EC 3.13.2.1). Genes: ahcY (HNQ39_005627, A0A7W9SWR4)
  S-adenosyl-L-homocysteine + H2O = L-homocysteine + adenosine [RHEA:21708]
